Organism: Grifola frondosa. Proteins placed by automatic annotation (unreviewed entries).

Sub-pathway: phosphatidylethanolamine from CDP-diacylglycerol
Step 2 of 2: phosphatidylserine decarboxylase (EC 4.1.1.65). Genes: psd3_2 (A0H81_13912, A0A1C7LNA3), psd1 (A0H81_00240, A0A1C7MRJ9)
  a 1,2-diacyl-sn-glycero-3-phospho-L-serine + H(+) = a 1,2-diacyl-sn-glycero-3-phosphoethanolamine + CO2 [RHEA:20828]

Not placed at a step:
Other members. Genes: psd3_0 (A0H81_14113, A0A1C7LM94)

Pathway: phosphatidylethanolamine biosynthesis (phospholipid metabolism) in Grifola frondosa.
